glycolysis I (from glucose 6-phosphate)

Organism: Pseudomonas fluorescens SBW25
Source: PFLU216595Cyc 22.5 (computationally predicted pathway/genome database)

Reaction steps:
1. D-glucopyranose 6-phosphate <=> β-D-fructofuranose 6-phosphate (EC 5.3.1.9; PGLUCISOM-RXN)
   enzyme: glucose-6-phosphate isomerase, encoded by PFLU_RS25760
2. ATP + β-D-fructofuranose 6-phosphate => H+ + ADP + β-D-fructose 1,6-bisphosphate (EC 2.7.1.11; 6PFRUCTPHOS-RXN)
   no enzyme is linked to this step in the database
3. β-D-fructose 1,6-bisphosphate <=> glycerone phosphate + D-glyceraldehyde 3-phosphate (EC 4.1.2.13; F16ALDOLASE-RXN)
   enzyme: fructose-1,6-bisphosphate aldolase, encoded by PFLU_RS28070
4. glycerone phosphate <=> D-glyceraldehyde 3-phosphate (EC 5.3.1.1; TRIOSEPISOMERIZATION-RXN)
   enzyme: triose-phosphate isomerase, encoded by PFLU_RS25840
5. D-glyceraldehyde 3-phosphate + phosphate + NAD+ <=> H+ + 3-phospho-D-glyceroyl-phosphate + NADH (EC 1.2.1.12; GAPOXNPHOSPHN-RXN)
   enzyme: aldehyde dehydrogenase, encoded by gap (PFLU_RS07715)
   enzyme: type I glyceraldehyde-3-phosphate dehydrogenase, encoded by gap (PFLU_RS24335)
   follows step 3
6. 3-phospho-D-glyceroyl-phosphate + ADP <=> 3-phospho-D-glycerate + ATP (EC 2.7.2.3; PHOSGLYPHOS-RXN)
   enzyme: phosphoglycerate kinase, encoded by pgk (PFLU_RS28085)
   enzyme: 3-phosphoglycerate kinase, encoded by PFLU_RS22215
7. 3-phospho-D-glycerate <=> 2-phospho-D-glycerate (EC 5.4.2.11; RXN-15513)
   enzyme: 2,3-bisphosphoglycerate-independent phosphoglycerate mutase, encoded by PFLU_RS01655
8. 2-phospho-D-glycerate <=> phosphoenolpyruvate + H2O (EC 4.2.1.11; 2PGADEHYDRAT-RXN)
   enzyme: phosphopyruvate hydratase, encoded by PFLU_RS06375, PFLU_RS09395
9. H+ + phosphoenolpyruvate + ADP => pyruvate + ATP (EC 2.7.1.40; PEPDEPHOS-RXN)
   enzyme: pyruvate kinase, encoded by pyk (PFLU_RS08850), pyk (PFLU_RS24255)

Alternative and reverse reactions (not steps of the forward route):
- reverse (gluconeogenic) reaction: β-D-fructose 1,6-bisphosphate + H2O => β-D-fructofuranose 6-phosphate + phosphate (EC 3.1.3.11; F16BDEPHOS-RXN)
   enzyme: fructose 1,6-bisphosphatase, encoded by PFLU_RS01745
- reverse (gluconeogenic) reaction: H2O + pyruvate + ATP => 2 H+ + phosphate + phosphoenolpyruvate + AMP (EC 2.7.9.2; PEPSYNTH-RXN)
   enzyme: phosphoenolpyruvate synthase, encoded by PFLU_RS22630
- alternative to step 7: 3-phospho-D-glycerate <=> 2-phospho-D-glycerate (EC 5.4.2.12; 3PGAREARR-RXN)
   enzyme: 2,3-bisphosphoglycerate-independent phosphoglycerate mutase, encoded by PFLU_RS01655

Genes (12): PFLU_RS01745, PFLU_RS25760, PFLU_RS28070, PFLU_RS25840, gap, pgk, PFLU_RS22215, PFLU_RS01655, PFLU_RS06375, PFLU_RS09395, pyk, PFLU_RS22630

Identifier: GLYCOLYSIS
Synonyms: Embden-Meyerhof pathway; Embden-Meyerhof-Parnas pathway; EMP pathway; glycolysis (plastidic)
Pathway class: Glycolysis
Part of: superpathway of glycolysis and the Entner-Doudoroff pathway
Linked pathways: 3-phospho-D-glycerate -> L-serine biosynthesis; pyruvate -> pyruvate decarboxylation to acetyl CoA -> superpathway of glyoxylate bypass and TCA -> Amino Acid Biosynthesis
Evidence: computational
